# Polycomb repressive complex - Vespula pensylvanica (western yellowjacket)
KEGG pathway vps03083
Organism: Vespula pensylvanica (western yellowjacket) (Eukaryotes > Animals > Insects > Hymenoptera)
Genes are placed on KEGG's reference pathway by orthology. The organism may not use every step.
Class: Genetic Information Processing > Chromosome

## Genes
- 122626963: nuclear receptor coactivator 6-like isoform X1 [K23219]
- 122627261: polyhomeotic-proximal chromatin protein-like isoform X1 [K11456]
- 122627296: polycomb group protein Pc-like [K11455]
- Usp7 (122628746): ubiquitin carboxyl-terminal hydrolase 7 isoform X1 [K11838; EC 3.4.19.12]
- FoxK (122628759): forkhead box protein K1 isoform X1 [K09404]
- Dp (122628898): transcription factor Dp-1 [K04683]
- wds (122628959): WD repeat-containing protein 5 isoform X1 [K14963]
- Asx (122629247): polycomb protein Asx-like isoform X1 [K11471]
- Max (122629820): protein max [K04453]
- Sce (122630853): E3 ubiquitin-protein ligase RING1 isoform X1 [K10695; EC 2.3.2.27]
- sxc (122630875): UDP-N-acetylglucosamine--peptide N-acetylglucosaminyltransferase 110 kDa subunit isoform X1 [K09667; EC 2.4.1.255]
- 122631333: polycomb protein Sfmbt-like [K26269]
- eff (122631644): ubiquitin-conjugating enzyme E2-17 kDa [K06689; EC 2.3.2.23]
- Scm (122631682): polycomb protein Scm [K11461]
- aurB (122632606): aurora kinase B [K11479; EC 2.7.11.1]
- wap (122633738): DDB1- and CUL4-associated factor 7 [K11805]
- 122633749: polycomb protein EED-like [K11462]
- Su(z)12 (122633801): polycomb protein suz12-B isoform X1 [K11463]
- 122634063: mucin-17-like [K11459]
- HDAC1 (122634468): histone deacetylase HDAC1 [K06067; EC 3.5.1.98]
- RYBP (122634591): YY1-associated factor 2 [K11468]
- Caf1-55 (122634648): chromatin assembly factor 1 p55 subunit isoform X1 [K10752]
- calypso (122634902): ubiquitin carboxyl-terminal hydrolase calypso isoform X1 [K08588; EC 3.4.19.12]
- E(z) (122635282): histone-lysine N-methyltransferase E(z) isoform X1 [K11430; EC 2.1.1.356]
- 122635358: casein kinase II subunit beta isoform X1 [K03115]
- 122635362: casein kinase II subunit beta-like [K03115]
- l(3)73Ah (122635913): polycomb group RING finger protein 3 [K11488]
- Hcf (122636206): host cell factor isoform X1 [K14966]
- Usp16-45 (122636308): ubiquitin carboxyl-terminal hydrolase 45 isoform X1 [K11844; EC 3.4.19.12]
- Jarid2 (122636309): serine-rich adhesin for platelets [K11478]
- 122636534: polycomb group protein Psc-like isoform X1 [K11459]
- Pcl (122636740): uncharacterized protein LOC122636740 [K11485]
- 122636748: testis-expressed protein 10 homolog isoform X1 [K14827]
- Kdm2 (122637277): jmjC domain-containing histone demethylation protein 1 [K10276; EC 1.14.11.27]
- 122637304: histone lysine acetyltransferase CREBBP [K04498; EC 2.3.1.48]
- jing (122637323): zinc finger protein jing homolog isoform X1 [K17452]
- SkpA (122637340): S-phase kinase-associated protein 1 [K03094]
- 122637729: transcriptional repressor protein YY1-like [K09201]
